Organism: Sulfidibacter corallicola. Proteins placed by automatic annotation (unreviewed entries).

Sub-pathway: dimethylallyl diphosphate from (2E)-4-hydroxy-3-methylbutenyl diphosphate
Step 1 of 1: 4-hydroxy-3-methylbut-2-enyl diphosphate reductase (EC 1.17.7.4). Genes: ispH (J3U87_11860, A0A8A4TUW2)
  isopentenyl diphosphate + 2 oxidized [2Fe-2S]-[ferredoxin] + H2O = (2E)-4-hydroxy-3-methylbut-2-enyl diphosphate + 2 reduced [2Fe-2S]-[ferredoxin] + 2 H(+) [RHEA:24488]
  dimethylallyl diphosphate + 2 oxidized [2Fe-2S]-[ferredoxin] + H2O = (2E)-4-hydroxy-3-methylbut-2-enyl diphosphate + 2 reduced [2Fe-2S]-[ferredoxin] + 2 H(+) [RHEA:24825]

Not placed at a step:
Other members. Genes: idi (J3U87_07400, A0A8A4TSZ3)

Pathway: dimethylallyl diphosphate biosynthesis (isoprenoid biosynthesis) in Sulfidibacter corallicola.
